MapMan bin: RNA processing > RNA modification > thiolation > CTU1-URM1 pathway > mercaptopyruvate sulfurtransferase (MST/RDH)
Species: Ananas comosus
Database: MapMan bin assignment (PLAZA 5.0)
Identifier: 16.5.5.1.1
Parent bin: RNA processing > RNA modification > thiolation > CTU1-URM1 pathway

Genes assigned to this bin (2):
- Aco008399
- LOC109713209 (thiosulfate/3-mercaptopyruvate sulfurtransferase 2-like)
